5-phospho-alpha-D-ribose 1-diphosphate biosynthesis in Sphingomonas ginkgonis

Class: Metabolic intermediate biosynthesis. Proteins placed by automatic annotation (unreviewed entries).

Sub-pathway: 5-phospho-alpha-D-ribose 1-diphosphate from D-ribose 5-phosphate (route I)
Step 1 of 1: ribose-phosphate diphosphokinase (EC 2.7.6.1). Genes: prs (HMF7854_02325, A0A429V7A7)
  D-ribose 5-phosphate + ATP = 5-phospho-alpha-D-ribose 1-diphosphate + AMP + H(+) [RHEA:15609]
